Protein homeostasis > autophagy
Spirodela polyrhiza, MapMan bin assignment (MapMan store resource 545)

Identifier: 19.3
Parent bin: Protein homeostasis
Child terms with annotated genes: Protein homeostasis > autophagy > initiation complex (5); Protein homeostasis > autophagy > nucleation complexes (7); Protein homeostasis > autophagy > phagophore expansion (27)

Protein homeostasis > autophagy > initiation complex (5):
spipo6g0074600, spipo28g0013000, spipo1g0109600, spipo2g0117200, spipo7g0044900

Protein homeostasis > autophagy > nucleation complexes (7):
- spipo19g0014700
- spipo22g0020300
- spipo23g0028100
- spipo24g0020300
- spipo26g0016600
- spipo4g0018100
- spipo9g0008300

Protein homeostasis > autophagy > phagophore expansion (27):
- spipo16g0012000
- spipo22g0007200
- spipo8g0009400
- spipo26g0018100
- spipo0g0094900
- spipo11g0052500
- spipo1g0122600
- spipo1g0109900
- spipo1g0020400
- spipo9g0049700
- spipo1g0080000
- spipo8g0047400
- spipo16g0014000
- spipo8g0010200
- spipo6g0030700
- spipo16g0041200
- spipo20g0035300
- spipo20g0011200
- spipo4g0037000
- spipo3g0045800
- spipo29g0016200
- spipo3g0077900
- spipo1g0052300
- spipo29g0016100
- spipo22g0012500
- spipo13g0036600
- spipo1g0050700
